# RNA processing > RNA surveillance > exosome complex

Organism: Helianthus annuus
Source: MapMan bin assignment (PLAZA 5.0)

RNA processing > RNA surveillance > exosome complex > EXO9 core complex (13):
- HanXRQChr01g0008751
- HanXRQChr01g0029811
- HanXRQChr04g0126541
- HanXRQChr06g0178491
- HanXRQChr13g0401261
- HanXRQChr14g0452641
- HanXRQChr15g0466601
- HanXRQChr15g0491391
- HanXRQChr16g0504011
- HanXRQChr16g0518111
- HanXRQChr16g0526511
- HanXRQChr17g0537591
- HanXRQChr17g0562601

RNA processing > RNA surveillance > exosome complex > associated co-factor activities (23):
HanXRQChr09g0255111, HanXRQChr14g0443111, HanXRQChr14g0453601, HanXRQChr14g0439661, HanXRQChr15g0489371, HanXRQChr10g0294221, HanXRQChr07g0197171, HanXRQChr05g0150991, HanXRQChr12g0359191, HanXRQChr16g0504911, HanXRQChr17g0555041, HanXRQChr10g0301421, HanXRQChr12g0361521, HanXRQChr03g0063021, HanXRQChr10g0303791, HanXRQChr01g0019161, HanXRQChr12g0369281, HanXRQChr06g0183141, HanXRQChr16g0512201, HanXRQChr15g0496011, HanXRQChr09g0256631, HanXRQChr10g0309581, HanXRQChr12g0371811

Identifier: 16.4.1
Parent bin: RNA processing > RNA surveillance
Child terms with annotated genes: RNA processing > RNA surveillance > exosome complex > EXO9 core complex (13); RNA processing > RNA surveillance > exosome complex > associated co-factor activities (23)
